Malonyl-CoA biosynthesis in Cohaesibacter celericrescens

Class: Lipid metabolism. Proteins placed by automatic annotation (unreviewed entries).

Sub-pathway: malonyl-CoA from acetyl-CoA
Step 1 of 1: biotin carboxylase (EC 6.3.4.14). Genes: accC (C0081_08825, A0A2N5XSF1)
  N(6)-biotinyl-L-lysyl-[protein] + hydrogencarbonate + ATP = N(6)-carboxybiotinyl-L-lysyl-[protein] + ADP + phosphate + H(+) [RHEA:13501]
Step 1 of 1: acetyl-CoA carboxytransferase (EC 2.1.3.15). Genes: accD (C0081_17470, A0A2N5XN21), accA (C0081_06485, A0A2N5XUA7)
  N(6)-carboxybiotinyl-L-lysyl-[protein] + acetyl-CoA = N(6)-biotinyl-L-lysyl-[protein] + malonyl-CoA [RHEA:54728]
